A KEGG organism pathway
Organism: Streptococcus alactolyticus (Prokaryotes > Bacteria > Bacilli > Streptococcus)
Genes are placed on KEGG's reference pathway by orthology. The organism may not use every step.

Reactions:
  trans-3-Chloro-2-propene-1-ol => trans-3-Chloroallyl aldehyde. trans-3-Chloro-2-propene-1-ol + NAD+ <=> trans-3-Chloroallyl aldehyde + NADH + H+ (R05233, EC 1.1.1.1). Catalysed by acetaldehyde dehydrogenase / alcohol dehydrogenase: adhE (O6R09_01000).
  cis-3-Chloro-2-propene-1-ol => cis-3-Chloroallyl aldehyde. cis-3-Chloro-2-propene-1-ol + NAD+ <=> cis-3-Chloroallyl aldehyde + NADH + H+ (R05234, EC 1.1.1.1). Catalysed by acetaldehyde dehydrogenase / alcohol dehydrogenase: adhE.

The pathway described above: Chloroalkane and chloroalkene degradation - Streptococcus alactolyticus
KEGG pathway sacy00625
Class: Metabolism > Xenobiotics biodegradation and metabolism
